Alms1
Organism: Rattus norvegicus (translated from human by orthology)
Evidence: text mining, prediction, high-throughput screens or automatic expansion of pathway diagrams; not curated as such by hand
Identifier: A0A8I5ZSK7

Text-mined or predicted regulation:
1. Sp1 (Transcription factor Sp1) induces transcription of Alms1 [GEREDB; PMID 20381594]
2. Transcription factors without a cited paper, each regulates transcription of Alms1: A0A8I5ZMQ8, A6IHU9, E2f4, Egr1, Esr1, Ets1, Fos, Gata3, Hnf4a, Tfap2c [PAZAR, DoRothEA confidence D]; A6K0R2 [ReMap, DoRothEA confidence D]; Foxa1 [JASPAR, PAZAR, DoRothEA confidence C]; Zfp263 [HOCOMOCO, JASPAR, PAZAR, DoRothEA confidence C]